Fatty acid elongation - Zerene cesonia (dogface butterfly)
KEGG pathway zce00062
Organism: Zerene cesonia (dogface butterfly) (Eukaryotes > Animals > Insects > Lepidoptera)
Genes are placed on KEGG's reference pathway by orthology. The organism may not use every step.
Class: Metabolism > Lipid metabolism

Fatty acid elongation in mitochondria (module M00085, complete in this genome):
Step 1: Acyl-CoA + Acetyl-CoA => 3-Oxoacyl-CoA. Acyl-CoA + Acetyl-CoA <=> CoA + 3-Oxoacyl-CoA (R00391, EC 2.3.1.16). Catalysed by acetyl-CoA acyltransferase 2: 119831596, yip2 (119831597), 119831950; acetyl-CoA acyltransferase: Mtpbeta (119836917).
Step 2: 3-Oxoacyl-CoA <=> (3S)-3-Hydroxyacyl-CoA. (3S)-3-Hydroxyacyl-CoA + NAD+ <=> 3-Oxoacyl-CoA + NADH + H+ (R01778, EC 1.1.1.211, 1.1.1.35). Catalysed by 3-hydroxyacyl-CoA dehydrogenase: 3HCD (119840115), 119840116; enoyl-CoA hydratase / long-chain 3-hydroxyacyl-CoA dehydrogenase: Mtpalpha (119839977).
Step 3: (3S)-3-Hydroxyacyl-CoA <=> trans-2,3-Dehydroacyl-CoA. (3S)-3-Hydroxyacyl-CoA <=> trans-2,3-Dehydroacyl-CoA + H2O (R02685, EC 4.2.1.17). Catalysed by enoyl-CoA hydratase: 119832263, 119832323; enoyl-CoA hydratase / long-chain 3-hydroxyacyl-CoA dehydrogenase: Mtpalpha.
Step 4: trans-2,3-Dehydroacyl-CoA => Acyl-CoA. Acyl-CoA + NADP+ <=> trans-2,3-Dehydroacyl-CoA + NADPH + H+ (R07162, EC 1.3.1.38). Catalysed by mitochondrial enoyl-[acyl-carrier protein] reductase / trans-2-enoyl-CoA reductase: 119840123.
Step 5: From the substrate of step 1: Butanoyl-CoA + Acetyl-CoA => 3-Oxohexanoyl-CoA. Acetyl-CoA + Butanoyl-CoA <=> CoA + 3-Oxohexanoyl-CoA (R01177, EC 2.3.1.16). Catalysed by acetyl-CoA acyltransferase 2: 119831596, yip2, 119831950; acetyl-CoA acyltransferase: Mtpbeta.
Step 6: 3-Oxohexanoyl-CoA <=> (S)-Hydroxyhexanoyl-CoA. (S)-Hydroxyhexanoyl-CoA + NAD+ <=> 3-Oxohexanoyl-CoA + NADH + H+ (R04748, EC 1.1.1.211, 1.1.1.35). Catalysed by 3-hydroxyacyl-CoA dehydrogenase: 3HCD, 119840116; enoyl-CoA hydratase / long-chain 3-hydroxyacyl-CoA dehydrogenase: Mtpalpha.
Step 7: (S)-Hydroxyhexanoyl-CoA <=> trans-Hex-2-enoyl-CoA. (S)-Hydroxyhexanoyl-CoA <=> trans-Hex-2-enoyl-CoA + H2O (R04749, EC 4.2.1.17). Catalysed by enoyl-CoA hydratase: 119832263, 119832323; enoyl-CoA hydratase / long-chain 3-hydroxyacyl-CoA dehydrogenase: Mtpalpha.
Step 8: trans-Hex-2-enoyl-CoA => Hexanoyl-CoA. trans-Hex-2-enoyl-CoA + NADPH + H+ <=> Hexanoyl-CoA + NADP+ (R06985, EC 1.3.1.38). Catalysed by mitochondrial enoyl-[acyl-carrier protein] reductase / trans-2-enoyl-CoA reductase: 119840123.
Step 9: Hexanoyl-CoA + Acetyl-CoA => 3-Oxooctanoyl-CoA. Hexanoyl-CoA + Acetyl-CoA <=> CoA + 3-Oxooctanoyl-CoA (R04747, EC 2.3.1.16). Catalysed by acetyl-CoA acyltransferase 2: 119831596, yip2, 119831950; acetyl-CoA acyltransferase: Mtpbeta.
Step 10: 3-Oxooctanoyl-CoA <=> (S)-3-Hydroxyoctanoyl-CoA. (S)-3-Hydroxyoctanoyl-CoA + NAD+ <=> 3-Oxooctanoyl-CoA + NADH + H+ (R04745, EC 1.1.1.211, 1.1.1.35). Catalysed by 3-hydroxyacyl-CoA dehydrogenase: 3HCD, 119840116; enoyl-CoA hydratase / long-chain 3-hydroxyacyl-CoA dehydrogenase: Mtpalpha.
Step 11: (S)-3-Hydroxyoctanoyl-CoA <=> trans-Oct-2-enoyl-CoA. (S)-3-Hydroxyoctanoyl-CoA <=> trans-Oct-2-enoyl-CoA + H2O (R04746, EC 4.2.1.17). Catalysed by enoyl-CoA hydratase: 119832263, 119832323; enoyl-CoA hydratase / long-chain 3-hydroxyacyl-CoA dehydrogenase: Mtpalpha.
Step 12: trans-Oct-2-enoyl-CoA => Octanoyl-CoA. Octanoyl-CoA + NADP+ <=> trans-Oct-2-enoyl-CoA + NADPH + H+ (R03776, EC 1.3.1.38). Catalysed by mitochondrial enoyl-[acyl-carrier protein] reductase / trans-2-enoyl-CoA reductase: 119840123.
Step 13: Octanoyl-CoA + Acetyl-CoA => 3-Oxodecanoyl-CoA. Octanoyl-CoA + Acetyl-CoA <=> CoA + 3-Oxodecanoyl-CoA (R03778, EC 2.3.1.16). Catalysed by acetyl-CoA acyltransferase 2: 119831596, yip2, 119831950; acetyl-CoA acyltransferase: Mtpbeta.
Step 14: 3-Oxodecanoyl-CoA <=> (S)-Hydroxydecanoyl-CoA. (S)-Hydroxydecanoyl-CoA + NAD+ <=> 3-Oxodecanoyl-CoA + NADH + H+ (R04743, EC 1.1.1.211, 1.1.1.35). Catalysed by 3-hydroxyacyl-CoA dehydrogenase: 3HCD, 119840116; enoyl-CoA hydratase / long-chain 3-hydroxyacyl-CoA dehydrogenase: Mtpalpha.
Step 15: (S)-Hydroxydecanoyl-CoA <=> trans-Dec-2-enoyl-CoA. (S)-Hydroxydecanoyl-CoA <=> trans-Dec-2-enoyl-CoA + H2O (R04744, EC 4.2.1.17). Catalysed by enoyl-CoA hydratase: 119832263, 119832323; enoyl-CoA hydratase / long-chain 3-hydroxyacyl-CoA dehydrogenase: Mtpalpha.
Step 16: trans-Dec-2-enoyl-CoA => Decanoyl-CoA. Decanoyl-CoA + NADP+ <=> trans-Dec-2-enoyl-CoA + NADPH + H+ (R04753, EC 1.3.1.38). Catalysed by mitochondrial enoyl-[acyl-carrier protein] reductase / trans-2-enoyl-CoA reductase: 119840123.
Step 17: Decanoyl-CoA + Acetyl-CoA => 3-Oxododecanoyl-CoA. Decanoyl-CoA + Acetyl-CoA <=> CoA + 3-Oxododecanoyl-CoA (R04742, EC 2.3.1.16). Catalysed by acetyl-CoA acyltransferase 2: 119831596, yip2, 119831950; acetyl-CoA acyltransferase: Mtpbeta.
Step 18: 3-Oxododecanoyl-CoA <=> (S)-3-Hydroxydodecanoyl-CoA. (S)-3-Hydroxydodecanoyl-CoA + NAD+ <=> 3-Oxododecanoyl-CoA + NADH + H+ (R04741, EC 1.1.1.211, 1.1.1.35). Catalysed by 3-hydroxyacyl-CoA dehydrogenase: 3HCD, 119840116; enoyl-CoA hydratase / long-chain 3-hydroxyacyl-CoA dehydrogenase: Mtpalpha.
Step 19: (S)-3-Hydroxydodecanoyl-CoA <=> 2-trans-Dodecenoyl-CoA. (S)-3-Hydroxydodecanoyl-CoA <=> 2-trans-Dodecenoyl-CoA + H2O (R04170, EC 4.2.1.17). Catalysed by enoyl-CoA hydratase: 119832263, 119832323; enoyl-CoA hydratase / long-chain 3-hydroxyacyl-CoA dehydrogenase: Mtpalpha.
Step 20: 2-trans-Dodecenoyl-CoA => Lauroyl-CoA. Lauroyl-CoA + NADP+ <=> 2-trans-Dodecenoyl-CoA + NADPH + H+ (R03856, EC 1.3.1.38). Catalysed by mitochondrial enoyl-[acyl-carrier protein] reductase / trans-2-enoyl-CoA reductase: 119840123.
Step 21: Lauroyl-CoA + Acetyl-CoA => 3-Oxotetradecanoyl-CoA. Lauroyl-CoA + Acetyl-CoA <=> CoA + 3-Oxotetradecanoyl-CoA (R03858, EC 2.3.1.16). Catalysed by acetyl-CoA acyltransferase 2: 119831596, yip2, 119831950; acetyl-CoA acyltransferase: Mtpbeta.
Step 22: 3-Oxotetradecanoyl-CoA <=> (S)-3-Hydroxytetradecanoyl-CoA. (S)-3-Hydroxytetradecanoyl-CoA + NAD+ <=> 3-Oxotetradecanoyl-CoA + NADH (R04739, EC 1.1.1.211, 1.1.1.35). Catalysed by 3-hydroxyacyl-CoA dehydrogenase: 3HCD, 119840116; enoyl-CoA hydratase / long-chain 3-hydroxyacyl-CoA dehydrogenase: Mtpalpha.
Step 23: (S)-3-Hydroxytetradecanoyl-CoA <=> trans-Tetradec-2-enoyl-CoA. (S)-3-Hydroxytetradecanoyl-CoA <=> trans-Tetradec-2-enoyl-CoA + H2O (R04740, EC 4.2.1.17). Catalysed by enoyl-CoA hydratase: 119832263, 119832323; enoyl-CoA hydratase / long-chain 3-hydroxyacyl-CoA dehydrogenase: Mtpalpha.
Step 24: trans-Tetradec-2-enoyl-CoA => Tetradecanoyl-CoA. Tetradecanoyl-CoA + NADP+ <=> trans-Tetradec-2-enoyl-CoA + NADPH + H+ (R03989, EC 1.3.1.38). Catalysed by mitochondrial enoyl-[acyl-carrier protein] reductase / trans-2-enoyl-CoA reductase: 119840123.
Step 25: Tetradecanoyl-CoA + Acetyl-CoA => 3-Oxopalmitoyl-CoA. Tetradecanoyl-CoA + Acetyl-CoA <=> CoA + 3-Oxopalmitoyl-CoA (R03991, EC 2.3.1.16). Catalysed by acetyl-CoA acyltransferase 2: 119831596, yip2, 119831950; acetyl-CoA acyltransferase: Mtpbeta.
Step 26: 3-Oxopalmitoyl-CoA <=> (S)-3-Hydroxyhexadecanoyl-CoA. (S)-3-Hydroxyhexadecanoyl-CoA + NAD+ <=> 3-Oxopalmitoyl-CoA + NADH + H+ (R04737, EC 1.1.1.211, 1.1.1.35). Catalysed by 3-hydroxyacyl-CoA dehydrogenase: 3HCD, 119840116; enoyl-CoA hydratase / long-chain 3-hydroxyacyl-CoA dehydrogenase: Mtpalpha.
Step 27: (S)-3-Hydroxyhexadecanoyl-CoA <=> trans-Hexadec-2-enoyl-CoA. (S)-3-Hydroxyhexadecanoyl-CoA <=> trans-Hexadec-2-enoyl-CoA + H2O (R04738, EC 4.2.1.17). Catalysed by enoyl-CoA hydratase: 119832263, 119832323; enoyl-CoA hydratase / long-chain 3-hydroxyacyl-CoA dehydrogenase: Mtpalpha.
Step 28: trans-Hexadec-2-enoyl-CoA => Palmitoyl-CoA. Palmitoyl-CoA + NADP+ <=> trans-Hexadec-2-enoyl-CoA + NADPH + H+ (R01278, EC 1.3.1.38). Catalysed by mitochondrial enoyl-[acyl-carrier protein] reductase / trans-2-enoyl-CoA reductase: 119840123.

Further reactions:
* Palmitoyl-CoA => Hexadecanoic acid. Palmitoyl-CoA + H2O <=> CoA + Hexadecanoic acid (R01274, EC 3.1.2.22). Catalysed by palmitoyl-protein thioesterase: Ppt1 (119828285), Ppt2 (119836227).
* Malonyl-CoA + Very-long-chain acyl-CoA => Very-long-chain 3-oxoacyl-CoA. Very-long-chain acyl-CoA + Malonyl-CoA <=> Very-long-chain 3-oxoacyl-CoA + CO2 + CoA (R10825, EC 2.3.1.199). Catalysed by elongation of very long chain fatty acids protein 6: Baldspot (119831135); elongation of very long chain fatty acids protein 4: 119828523, 119831220, 119833605; elongation of very long chain fatty acids protein 7: sit (119831045), 119831123, Elovl7 (119831245), 119831308, 119831363, 119831364, 119831426, 119831681.
* Very-long-chain 3-oxoacyl-CoA => Very-long-chain (3R)-3-hydroxyacyl-CoA. Very-long-chain (3R)-3-hydroxyacyl-CoA + NADP+ <=> Very-long-chain 3-oxoacyl-CoA + NADPH + H+ (R10826, EC 1.1.1.330). Catalysed by 17beta-estradiol 17-dehydrogenase / very-long-chain 3-oxoacyl-CoA reductase: spidey (119833435).
* Very-long-chain (3R)-3-hydroxyacyl-CoA => Very-long-chain trans-2,3-dehydroacyl-CoA. Very-long-chain (3R)-3-hydroxyacyl-CoA <=> Very-long-chain trans-2,3-dehydroacyl-CoA + H2O (R10827, EC 4.2.1.134). Catalysed by very-long-chain (3R)-3-hydroxyacyl-CoA dehydratase: Hacd1 (119830588), Hacd2 (119839683).
* Very-long-chain trans-2,3-dehydroacyl-CoA => Long-chain acyl-CoA. Very-long-chain acyl-CoA + NADP+ <=> Very-long-chain trans-2,3-dehydroacyl-CoA + NADPH + H+ (R10828, EC 1.3.1.93). Catalysed by very-long-chain enoyl-CoA reductase: Sc2 (119829437).

Compounds on the reference map, across all species:
Acetyl-CoA; Acyl-CoA; Malonyl-CoA; Butanoyl-CoA; Palmitoyl-CoA; Fatty acid; Hexadecanoic acid; 3-Oxoacyl-CoA; 2,3-Dehydroacyl-CoA; Long-chain fatty acid; (3S)-3-Hydroxyacyl-CoA; trans-2,3-Dehydroacyl-CoA; Lauroyl-CoA; Octanoyl-CoA; Tetradecanoyl-CoA; Long-chain acyl-CoA; 2-trans-Dodecenoyl-CoA; (S)-3-Hydroxyhexadecanoyl-CoA; 3-Oxopalmitoyl-CoA; (S)-3-Hydroxytetradecanoyl-CoA; 3-Oxotetradecanoyl-CoA; (S)-3-Hydroxydodecanoyl-CoA; 3-Oxododecanoyl-CoA; (S)-Hydroxydecanoyl-CoA; 3-Oxodecanoyl-CoA; (S)-3-Hydroxyoctanoyl-CoA; 3-Oxooctanoyl-CoA; (S)-Hydroxyhexanoyl-CoA; 3-Oxohexanoyl-CoA; Hexanoyl-CoA; trans-Hex-2-enoyl-CoA; trans-Hexadec-2-enoyl-CoA; trans-Tetradec-2-enoyl-CoA; Decanoyl-CoA; trans-Dec-2-enoyl-CoA; trans-Oct-2-enoyl-CoA; Very-long-chain acyl-CoA; Very-long-chain 3-oxoacyl-CoA; Very-long-chain (3R)-3-hydroxyacyl-CoA; Very-long-chain trans-2,3-dehydroacyl-CoA

Modules complete in this genome:
* Fatty acid elongation in endoplasmic reticulum (M00415)
* Fatty acid elongation in mitochondria (M00085)

Related pathways:
* Fatty acid degradation
